Chromatin organisation > nucleosome remodeling > SWI/SNF chromatin remodeling complexes > plant-specific components > component DSSP-related
Brassica oleracea, MapMan bin assignment (PLAZA 5.0)

Identifier: 12.4.1.3.3
Parent bin: Chromatin organisation > nucleosome remodeling > SWI/SNF chromatin remodeling complexes > plant-specific components

Genes assigned to this bin (4):
- BolC9t53358H
- BolC9t58993H
- BolC2t09496H
- BolC2t06298H
